# TRANSCRIPTION_FACTOR_WRKY

Organism: Theobroma cacao
Source: PlantGSEA

Transcription related

Genes (59):
Thecc1EG000680, Thecc1EG001265, Thecc1EG001282, Thecc1EG001885, Thecc1EG002087, Thecc1EG002318, Thecc1EG004187, Thecc1EG004820, Thecc1EG004843, Thecc1EG004951, Thecc1EG005179, Thecc1EG005256, Thecc1EG005261, Thecc1EG005744, Thecc1EG006103, Thecc1EG006109, Thecc1EG006116, Thecc1EG006426, Thecc1EG008635, Thecc1EG011578, Thecc1EG011624, Thecc1EG011792, Thecc1EG013860, Thecc1EG014419, Thecc1EG014427,
Thecc1EG014673, Thecc1EG015346, Thecc1EG016012, Thecc1EG016343, Thecc1EG016426, Thecc1EG017248, Thecc1EG018403, Thecc1EG018667, Thecc1EG019689, Thecc1EG021400, Thecc1EG021580, Thecc1EG021911, Thecc1EG022065, Thecc1EG025248, Thecc1EG026314, Thecc1EG026992, Thecc1EG027435, Thecc1EG029543, Thecc1EG029654, Thecc1EG030268, Thecc1EG030504, Thecc1EG030735, Thecc1EG030835, Thecc1EG033777, Thecc1EG035897,
Thecc1EG036832, Thecc1EG036912, Thecc1EG036913, Thecc1EG037060, Thecc1EG037343, Thecc1EG042240, Thecc1EG045555, Thecc1EG045556, Thecc1EG046204
